A KEGG organism pathway
Organism: Cololabis saira (Pacific saury) (Eukaryotes > Animals > Fishes > other Teleostei)
Derived from the reference map by orthology, which does not show that the pathway is active here.

Genes:
* tfr1b (133423121): transferrin receptor 1b [K06503]
* 133453101: transferrin receptor protein 1-like [K06503]
* lamp1b (133446545): lysosome-associated membrane glycoprotein 1b [K06528]
* lamp2 (133447170): lysosome-associated membrane glycoprotein 2 isoform X1 [K06528]
* lamp1a (133460734): lysosome-associated membrane glycoprotein 1a [K06528]
* nrp2a (133425316): neuropilin 2 [K06819]
* 133446138: neuropilin 2 [K06819]
* 133421757: myosin-10 isoform X1 [K10352]
* 133422365: myosin-11-like [K10352]
* 133422827: myosin-9-like isoform X1 [K10352]
* myh11a (133445414): myosin-11a isoform X1 [K10352]
* 133449389: myosin-10-like [K10352]
* myh9a (133450444): myosin-9a [K10352]
* pcdh7b (133420042): protocadherin delta 1 [K16498]
* pcdh20 (133420215): protocadherin delta 1 [K16498]
* pcdh7a (133423742): protocadherin delta 1 [K16498]
* 133446763: protocadherin delta 1 [K16498]
* pcdh20l (133446872): protocadherin delta 1 [K16498]
* pcdh11 (133447045): protocadherin delta 1 [K16498]
* pcdh1a (133459754): protocadherin delta 1 [K16498]
* 133460620: protocadherin delta 1 [K16498]

This pathway is Virion - Lassa virus and SFTS virus - Cololabis saira (Pacific saury).
KEGG pathway csai03273
Class: Genetic Information Processing > Information processing in viruses
